Type X secretion system in Tardibacter chloracetimidivorans JJ-A5

Genome GCF_001890385.1 (Alphaproteobacteria); 2 of 6 orthologous groups present.

- ChiX, Type X secretion system peptidoglycan hydrolase component ChiX (COG6078): BSL82_RS15610 (WP_072598191.1, 127 aa)
- ZliS, Type X secretion system component, combines lysozyme-like N-acetylmuramidase GH108 and peptidoglycan hydrolase domains (COG3926): BSL82_RS02260 (WP_072595843.1, 183 aa), BSL82_RS03540 (WP_083579018.1, 117 aa), BSL82_RS06780 (WP_072596600.1, 178 aa), BSL82_RS09460 (WP_072597113.1, 199 aa), BSL82_RS09505 (WP_226998415.1, 631 aa), BSL82_RS10210 (WP_072597366.1, 173 aa), BSL82_RS19875 (WP_083579019.1, 58 aa)
Not found in this genome: ChiW (COG6077), ChiY (COG6079), ChiZ (COG6080), LydA (COG6081)
